Glycine, serine and threonine metabolism in Ruegeria pomeroyi DSS 3
Subsystem of EMBL GEMs Ruegeria pomeroyi DSS 3, a genome-scale metabolic model of Ruegeria pomeroyi DSS 3. It holds 3 reactions and 3 genes.
The model file names no subsystems; reactions are grouped by the subsystem or pathway that their identifiers have in BiGG, VMH, KEGG or MetaCyc, so a group may be only a fragment of its pathway.

reaction | equation | compartment | EC | gene rule | PMID
Betaine-aldehyde dehydrogenase | Betaine aldehyde + H2O + NAD+ => Glycine betaine + 2 H+ + NADH | cytosol | 1.2.1.8 | WP_011045857.1 or WP_011048410.1 | -
Glycine-cleavage complex | Glycine + H+ + Lipoylprotein => CO2 + S Aminomethyldihydrolipoylprotein | cytosol | 1.4.4.2 | - | -
SER AL | L-Serine => H+ + Pyruvate + Ammonia | cytosol | 4.3.1.19 | WP_011046889.1 | -

Genes: WP_011045857.1, WP_011048410.1, WP_011046889.1